Fatty acid degradation in Methylocystis sp. (strain SC2)
Subsystem of Path2Models BMID000000142642, a genome-scale metabolic model of Methylocystis sp. (strain SC2). It holds 21 reactions and 10 genes.
The model assigns no subsystems; reactions are grouped by the KEGG pathway of their KEGG reaction, so a group may be only a fragment of its pathway. Arrows are two-way because the pipeline did not curate directions.

- H(+) + NADH(2-) + acetoacetyl-CoA(4-) ⇌ (S)-3-hydroxybutanoyl-CoA(4-) + NAD(+) in the intracellular. (S)-3-Hydroxybutanoyl-CoA:NAD+ oxidoreductase (EC 1.1.1.157, 1.1.1.211, 1.1.1.35), encoded by BN69_3356 or BN69_2096. KEGG R01975.
- H2O + crotonoyl-CoA(4-) ⇌ (S)-3-hydroxybutanoyl-CoA(4-) in the intracellular. (S)-3-Hydroxybutanoyl-CoA hydro-lyase (EC 4.2.1.-, 4.2.1.116, 4.2.1.17, 4.2.1.55), encoded by BN69_1001 or BN69_3356 or BN69_3665. KEGG R03026.
- (R)-3-hydroxybutanoyl-CoA(4-) ⇌ (S)-3-hydroxybutanoyl-CoA(4-) in the intracellular. (S)-3-Hydroxybutanoyl-CoA 3-epimerase (EC 5.1.2.3), encoded by BN69_3356. KEGG R03276.
- H(+) + NADH(2-) + 3-oxohexanoyl-CoA ⇌ (S)-3-hydroxyhexanoyl-CoA + NAD(+) in the intracellular. (S)-hydroxyhexanoyl-CoA:NAD+ oxidoreductase (EC 1.1.1.211, 1.1.1.35), encoded by BN69_3356. KEGG R04748.
- H2O + trans-hex-2-enoyl-CoA ⇌ (S)-3-hydroxyhexanoyl-CoA in the intracellular. (S)-Hydroxyhexanoyl-CoA hydro-lyase (EC 4.2.1.-, 4.2.1.17, 4.2.1.74), encoded by BN69_1001 or BN69_3356 or BN69_3665. KEGG R04749.
- H(+) + NADH(2-) + 3-oxooctanoyl-CoA ⇌ (S)-3-hydroxyoctanoyl-CoA + NAD(+) in the intracellular. (S)-hydroxyoctanoyl-CoA:NAD+ oxidoreductase (EC 1.1.1.211, 1.1.1.35), encoded by BN69_3356. KEGG R04745.
- H2O + trans-oct-2-enoyl-CoA ⇌ (S)-3-hydroxyoctanoyl-CoA in the intracellular. (S)-Hydroxyoctanoyl-CoA hydro-lyase (EC 4.2.1.17, 4.2.1.74), encoded by BN69_1001 or BN69_3356 or BN69_3665. KEGG R04746.
- H(+) + NADH(2-) + 3-oxodecanoyl-CoA ⇌ (S)-3-hydroxydecanoyl-CoA + NAD(+) in the intracellular. (S)-hydroxydecanoyl-CoA:NAD+ oxidoreductase (EC 1.1.1.211, 1.1.1.35), encoded by BN69_3356. KEGG R04743.
- H2O + trans-dec-2-enoyl-CoA ⇌ (S)-3-hydroxydecanoyl-CoA in the intracellular. (S)-Hydroxydecanoyl-CoA hydro-lyase (EC 4.2.1.17, 4.2.1.74), encoded by BN69_1001 or BN69_3356 or BN69_3665. KEGG R04744.
- H(+) + NADH(2-) + 3-oxolauroyl-CoA ⇌ (S)-3-hydroxylauroyl-CoA + NAD(+) in the intracellular. (S)-3-hydroxydodecanoyl-CoA:NAD+ oxidoreductase (EC 1.1.1.211, 1.1.1.35), encoded by BN69_3356. KEGG R04741.
- H2O + trans-dodec-2-enoyl-CoA(4-) ⇌ (S)-3-hydroxylauroyl-CoA in the intracellular. (S)-3-Hydroxydodecanoyl-CoA hydro-lyase (EC 4.2.1.17, 4.2.1.74), encoded by BN69_1001 or BN69_3356 or BN69_3665. KEGG R04170.
- H(+) + NADH(2-) + aldehyde ⇌ NAD(+) + a primary alcohol in the intracellular. primary_alcohol:NAD+ oxidoreductase (EC 1.1.1.1, 1.1.1.71), encoded by BN69_0762. KEGG R00623, R07326.
- H(+) + NADH(2-) + 3-oxotetradecanoyl-CoA ⇌ (S)-3-hydroxytetradecanoyl-CoA + NAD(+) in the intracellular. (S)-3-Hydroxytetradecanoyl-CoA:NAD+ oxidoreductase (EC 1.1.1.211, 1.1.1.35), encoded by BN69_3356. KEGG R04739.
- H2O + trans-tetradec-2-enoyl-CoA ⇌ (S)-3-hydroxytetradecanoyl-CoA in the intracellular. (S)-3-Hydroxytetradecanoyl-CoA hydro-lyase (EC 4.2.1.17, 4.2.1.74), encoded by BN69_1001 or BN69_3356 or BN69_3665. KEGG R04740.
- H(+) + NADH(2-) + 3-oxopalmitoyl-CoA(4-) ⇌ NAD(+) + (S)-3-hydroxypalmitoyl-CoA in the intracellular. (S)-3-Hydroxyhexadecanoyl-CoA:NAD+ oxidoreductase (EC 1.1.1.211, 1.1.1.35), encoded by BN69_3356. KEGG R04737.
- H2O + (E)-hexadec-2-enoyl-CoA ⇌ (S)-3-hydroxypalmitoyl-CoA in the intracellular. (S)-3-Hydroxyhexadecanoyl-CoA hydro-lyase (EC 4.2.1.17, 4.2.1.74), encoded by BN69_1001 or BN69_3356 or BN69_3665. KEGG R04738.
- ATP + oleate + holo-[acyl-carrier protein] ⇌ diphosphate(3-) + AMP + acyl-[acyl-carrier protein] in the intracellular. Long-chain-fatty-acid:[acyl-carrier-protein] ligase (AMP-forming) (EC 6.2.1.20), encoded by BN69_1958. KEGG R01406.
- diphosphate(3-) + AMP + palmitoyl-CoA ⇌ palmitate + CoA + ATP in the intracellular. Palmitate:CoA ligase (AMP-forming) (EC 6.2.1.12, 6.2.1.3), encoded by BN69_2837. KEGG R01280.
- trans,cis-Lauro-2,6-dienoyl-CoA ⇌ cis,cis-3,6-Dodecadienoyl-CoA in the intracellular. cis,cis-3,6-Dodecadienoyl-CoA delta3-cis-delta2-trans-isomerase (EC 5.3.3.8), encoded by BN69_3356. KEGG R04756.
- CoA + 3-oxohexanoyl-CoA ⇌ acetyl-CoA(4-) + butanoyl-CoA in the intracellular. butanoyl-CoA:acetyl-CoA C-butanoyltransferase (EC 2.3.1.155, 2.3.1.16, 2.3.1.9), encoded by BN69_1000 or BN69_3068 or BN69_3358. KEGG R01177.
- CoA + acetoacetyl-CoA(4-) ⇌ 2 acetyl-CoA(4-) in the intracellular. Acetyl-CoA:acetyl-CoA C-acetyltransferase (EC 2.3.1.16, 2.3.1.9), encoded by BN69_1000 or BN69_3068 or BN69_3358. KEGG R00238.

Genes: BN69_3356, BN69_2096, BN69_1001, BN69_3665, BN69_1958, BN69_1000, BN69_3068, BN69_3358, BN69_0762, BN69_2837